Pentose phosphate pathway in Nitrosomonas halophila Nm1
Subsystem of EMBL GEMs Nitrosomonas halophila Nm1, a genome-scale metabolic model of Nitrosomonas halophila Nm1. It holds 10 reactions and 9 genes.
The model file names no subsystems; reactions are grouped by the subsystem or pathway that their identifiers have in BiGG, VMH, KEGG or MetaCyc, so a group may be only a fragment of its pathway.

reaction | equation | compartment | EC | gene rule | PMID
G6PDH2r: Glucose 6-phosphate dehydrogenase | D-Glucose 6-phosphate + NADP+ <-> 6-phospho-D-glucono-1,5-lactone + H+ + NADPH | cytosol | 1.1.1.49 | WP_090414749.1 | -
PGL: 6-phosphogluconolactonase | 6-phospho-D-glucono-1,5-lactone + H2O -> 6-Phospho-D-gluconate + H+ | cytosol | 3.1.1.31 | WP_090414930.1 | -
GND: Phosphogluconate dehydrogenase | 6-Phospho-D-gluconate + NADP+ -> CO2 + NADPH + D-Ribulose 5-phosphate | cytosol | 1.1.1.44 | WP_090414747.1 | -
RPE: Ribulose 5-phosphate 3-epimerase | D-Ribulose 5-phosphate <-> D-Xylulose 5-phosphate | cytosol | 5.1.3.1 | WP_090414217.1 | -
TKT1: Transketolase | Alpha-D-Ribose 5-phosphate + D-Xylulose 5-phosphate <-> Glyceraldehyde 3-phosphate + Sedoheptulose 7-phosphate | cytosol | 2.2.1.1 | WP_090411930.1 | -
TALA: Transaldolase | Glyceraldehyde 3-phosphate + Sedoheptulose 7-phosphate <-> D-Erythrose 4-phosphate + D-Fructose 6-phosphate | cytosol | 2.2.1.2 | WP_090414756.1 | -
FBA3: Sedoheptulose 1,7-bisphosphate D-glyceraldehyde-3-phosphate-lyase | Sedoheptulose 1,7-bisphosphate <-> Dihydroxyacetone phosphate + D-Erythrose 4-phosphate | cytosol | 4.1.2.13 | WP_090411923.1 | -
TKT2: Transketolase | D-Erythrose 4-phosphate + D-Xylulose 5-phosphate <-> D-Fructose 6-phosphate + Glyceraldehyde 3-phosphate | cytosol | 2.2.1.1 | WP_090411930.1 | -
PFK_3: Phosphofructokinase (s7p) | ATP + Sedoheptulose 7-phosphate -> ADP + H+ + Sedoheptulose 1,7-bisphosphate | cytosol | 2.7.1.11 | WP_090410963.1 | -
RPI: Ribose-5-phosphate isomerase | Alpha-D-Ribose 5-phosphate <-> D-Ribulose 5-phosphate | cytosol | 5.3.1.6 | WP_090413680.1 | -